L-methionine biosynthesis via de novo pathway in Pseudoxanthobacter soli DSM 19599

Class: Amino-acid biosynthesis. Proteins placed by automatic annotation (unreviewed entries).

Sub-pathway: L-homocysteine from O-succinyl-L-homoserine
Step 1 of 1. Genes: metZ (SAMN02745172_01488, A0A1M7ZFC4)
  O-succinyl-L-homoserine + hydrogen sulfide = L-homocysteine + succinate [RHEA:27826]

Sub-pathway: L-homoserine from L-aspartate
Step 1 of 3: aspartate kinase (EC 2.7.2.4). Genes: SAMN02745172_02735 (A0A1M7ZME8)
  L-aspartate + ATP = 4-phospho-L-aspartate + ADP [RHEA:23776]
Step 2 of 3: aspartate-semialdehyde dehydrogenase (EC 1.2.1.11). Genes: asd (SAMN02745172_01158, A0A1M7ZD08)
  L-aspartate 4-semialdehyde + phosphate + NADP(+) = 4-phospho-L-aspartate + NADPH + H(+) [RHEA:24284]

Sub-pathway: L-methionine from L-homocysteine (MetH route)
Step 1 of 1: methionine synthase (EC 2.1.1.13). Genes: SAMN02745172_00608 (A0A1M7Z899)
  (6S)-5-methyl-5,6,7,8-tetrahydrofolate + L-homocysteine = (6S)-5,6,7,8-tetrahydrofolate + L-methionine [RHEA:11172]

Sub-pathway: O-acetyl-L-homoserine from L-homoserine
Step 1 of 1: homoserine O-acetyltransferase (EC 2.3.1.31). Genes: metXA (SAMN02745172_01290, A0A1M7ZEC5)
  L-homoserine + acetyl-CoA = O-acetyl-L-homoserine + CoA [RHEA:13701]

Not placed at a step:
Other members. Genes: SAMN02745172_00812 (A0A1M7Z9E1)
